Terpenoid backbone biosynthesis in Prevotella brunnea
Subsystem of 2508867.3 (emmamglass/ProbioticsAndWomensHealth), a genome-scale metabolic model of Prevotella brunnea. It holds 11 reactions and 9 genes.
The model file names no subsystems; reactions are grouped by the subsystem or pathway that their identifiers have in BiGG, VMH, KEGG or MetaCyc, so a group may be only a fragment of its pathway.
Identifiers like pit:PIN17_A0159 are KEGG genes, often of other species, which seem to stand in for this genome's matching genes.

- 2-C-methyl-D-erythritol2-4-cyclodiphosphate + CMP → 2-phospho-4--cytidine5-diphospho-2-C-methyl-D-erythritol in the cytosol. 2-C-methyl-D-erythritol 2,4-cyclodiphosphate synthase (EC 4.6.1.12), encoded by pit:PIN17_A0159.
- 4--cytidine5-diphospho-2-C-methyl-D-erythritol + ATP ⇌ ADP + H+ + 2-phospho-4--cytidine5-diphospho-2-C-methyl-D-erythritol in the cytosol. Cdp-Me Kinase (EC 2.7.1.148), encoded by poc:NCTC13071_01737.
- 2-C-methyl-D-erythritol4-phosphate + NADP ⇌ 1-deoxy-D-xylulose5-phosphate + NADPH + H+ in the cytosol. 1-Deoxy-D-xylulose-5-phosphate isomeroreductase (EC 1.1.1.267), encoded by pit:PIN17_A0148.
- 2 H+ + 2-C-methyl-D-erythritol2-4-cyclodiphosphate + 2 Reducedferredoxin ⇌ H2O + 1-Hydroxy-2-methyl-2-butenyl 4-diphosphate + 2 Oxidizedferredoxin in the cytosol. (E)-4-hydroxy-3-methylbut-2-en-1-yl-diphosphate:oxidized ferredoxin (EC 1.17.7.1), encoded by pit:PIN17_A0569.
- NADH + H+ + 1-Hydroxy-2-methyl-2-butenyl 4-diphosphate → H2O + NAD + DMAPP in the cytosol. (E)-4-hydroxy-3-methylbut-2-en-1-yl diphosphate reductase (EC 1.17.1.2), encoded by piv:NCTC13079_00754 or pit:PIN17_A1862.
- Isopentenyldiphosphate + DMAPP → PPi + H+ + Geranyldiphosphate in the cytosol. (2E,6E)-farnesyl diphosphate synthetase (EC 2.5.1.1), encoded by pit:PIN17_0225.
- Geranyldiphosphate + Isopentenyldiphosphate → PPi + H+ + Farnesyldiphosphate in the cytosol. (2E,6E)-farnesyl diphosphate synthase (EC 2.5.1.10), encoded by pit:PIN17_0225.
- Farnesyldiphosphate + 5 Isopentenyldiphosphate → 5 PPi + 5 H+ + Farnesylfarnesylgeraniol in the cytosol. (2E,6E)-Farnesyl-Diphosphate:Isopentenyl-Diphosphate Farnesyltranstransferase (Adding 5 Isopentenyl Units) (EC 2.5.1.90), encoded by pit:PIN17_A0529.
- Isopentenyldiphosphate + Farnesyldiphosphate → Geranylgeranyl diphosphate + PPi + H+ in the cytosol. Trans,Trans-Farnesyl-Diphosphate:Isopentenyl-Diphosphate Farnesyltranstransferase (EC 2.5.1.29), encoded by pit:PIN17_0225.
- NADPH + H+ + 1-Hydroxy-2-methyl-2-butenyl 4-diphosphate → NADP + Isopentenyldiphosphate + H2O in the cytosol. (E)-4-hydroxy-3-methylbut-2-en-1-yl diphosphate reductase (EC 1.17.1.2), encoded by piv:NCTC13079_00754 or pit:PIN17_A1862.
- trans,trans,cis-Geranylgeranyl diphosphate + 7 Isopentenyldiphosphate → Bactoprenyl diphosphate + 7 PPi + 7 H+ in the cytosol. Di-Trans,Poly-Cis-Decaprenyl-Diphosphate:Isopentenyl-Diphosphate (EC 2.5.1.31), encoded by pit:PIN17_A0683.

Genes: piv:NCTC13079_00754, pit:PIN17_A1862, pit:PIN17_A0683, pit:PIN17_A0529, pit:PIN17_A0159, poc:NCTC13071_01737, pit:PIN17_0225, pit:PIN17_A0148, pit:PIN17_A0569